A KEGG organism pathway
Organism: Streptomyces sirii (Prokaryotes > Bacteria > Actinomycetota > Streptomyces)
Derived from the reference map by orthology, which does not show that the pathway is active here.
Only part of this genome's gene assignments is listed here.

Reactions
cis-4-Hydroxy-D-proline => 1-Pyrroline-4-hydroxy-2-carboxylate. cis-4-Hydroxy-D-proline + Acceptor <=> 1-Pyrroline-4-hydroxy-2-carboxylate + Reduced acceptor (R11428, EC 1.5.99.-). Catalysed by D-hydroxyproline dehydrogenase subunit alpha: WAB15_02405.
D-Arginine => D-Ornithine. D-Arginine + H2O <=> D-Ornithine + Urea (R02458, EC 3.5.3.10). Catalysed by guanidinobutyrase / D-arginase: speB (WAB15_15565).
L-Alanine <=> D-Alanine (R00401, EC 5.1.1.1). Catalysed by alanine racemase: alr (WAB15_18400).
D-Alanine => D-Alanyl-D-alanine. ATP + 2 D-Alanine <=> ADP + Orthophosphate + D-Alanyl-D-alanine (R01150, EC 6.3.2.4). Catalysed by D-alanine-D-alanine ligase: WAB15_28980.
D-Glutamine => D-Glutamate. D-Glutamine + H2O <=> D-Glutamate + Ammonia (R01579, EC 3.5.1.2). Catalysed by phosphoribosylformylglycinamidine synthase subunit PurQ / glutaminase: purQ (WAB15_19635).
D-Glutamate => UDP-N-acetylmuramoyl-L-alanyl-D-glutamate. ATP + UDP-N-acetylmuramoyl-L-alanine + D-Glutamate <=> ADP + Orthophosphate + UDP-N-acetylmuramoyl-L-alanyl-D-glutamate (R02783, EC 6.3.2.9). Catalysed by UDP-N-acetylmuramoylalanine--D-glutamate ligase: murD (WAB15_11755).
LL-2,6-Diaminoheptanedioate <=> meso-2,6-Diaminoheptanedioate (R02735, EC 5.1.1.7). Catalysed by diaminopimelate epimerase: dapF (WAB15_29925).
meso-2,6-Diaminoheptanedioate => L-Lysine. meso-2,6-Diaminoheptanedioate <=> L-Lysine + CO2 (R00451, EC 4.1.1.20). Catalysed by diaminopimelate decarboxylase: WAB15_16985, lysA (WAB15_27810).

The pathway described above: D-Amino acid metabolism - Streptomyces sirii
KEGG pathway ssir00470
Class: Metabolism > Metabolism of other amino acids
